L-isoleucine biosynthesis in Patiriisocius marinus

Class: Amino-acid biosynthesis. Proteins placed by automatic annotation (unreviewed entries).

Sub-pathway: 2-oxobutanoate from L-threonine
Step 1 of 1: threonine ammonia-lyase (EC 4.3.1.19). Genes: ilvA (ULMA_16220, A0A5J4IX27)
  L-threonine = 2-oxobutanoate + NH4(+) [RHEA:22108]

Sub-pathway: L-isoleucine from 2-oxobutanoate
Step 1 of 4: acetolactate synthase (EC 2.2.1.6). Genes: ilvH (ULMA_16240, A0A5J4IX55), ilvB (ULMA_16250, A0A5J4J4V5)
  2 pyruvate + H(+) = (2S)-2-acetolactate + CO2 [RHEA:25249]
Step 2 of 4: ketol-acid reductoisomerase (NADP(+)) (EC 1.1.1.86); ketol-acid reductoisomerase [NAD(P)(+)] (EC 1.1.1.383). Genes: ilvC (ULMA_16230, A0A5J4IPB7)
  (2R)-2,3-dihydroxy-3-methylbutanoate + NADP(+) = (2S)-2-acetolactate + NADPH + H(+) [RHEA:22068]
  (2R,3R)-2,3-dihydroxy-3-methylpentanoate + NADP(+) = (S)-2-ethyl-2-hydroxy-3-oxobutanoate + NADPH + H(+) [RHEA:13493]
Step 3 of 4: dihydroxy-acid dehydratase (EC 4.2.1.9). Genes: ilvD (ULMA_16260, A0A5J4J0N3)
  (2R)-2,3-dihydroxy-3-methylbutanoate = 3-methyl-2-oxobutanoate + H2O [RHEA:24809]
  (2R,3R)-2,3-dihydroxy-3-methylpentanoate = (S)-3-methyl-2-oxopentanoate + H2O [RHEA:27694]
Step 4 of 4: branched-chain-amino-acid transaminase (EC 2.6.1.42). Genes: ilvE (ULMA_16270, A0A5J4IPE7), ULMA_18620 (A0A5J4IXR0)
  L-leucine + 2-oxoglutarate = 4-methyl-2-oxopentanoate + L-glutamate [RHEA:18321]
  L-valine + 2-oxoglutarate = 3-methyl-2-oxobutanoate + L-glutamate [RHEA:24813]
  L-isoleucine + 2-oxoglutarate = (S)-3-methyl-2-oxopentanoate + L-glutamate [RHEA:24801]
